Phosphatidylserine biosynthesis in Castor canadensis

Class: Phospholipid metabolism. Proteins placed by automatic annotation (unreviewed entries).

Member: L-serine-phosphatidylethanolamine phosphatidyltransferase (EC 2.7.8.29). Genes: Ptdss2 (A0A8B7W168)
  a 1,2-diacyl-sn-glycero-3-phosphoethanolamine + L-serine = a 1,2-diacyl-sn-glycero-3-phospho-L-serine + ethanolamine [RHEA:27606]
  1-octadecanoyl-2-(9Z-octadecenoyl)-sn-glycero-3-phosphoethanolamine + L-serine = 1-octadecanoyl-2-(9Z-octadecenoyl)-sn-glycero-3-phospho-L-serine + ethanolamine [RHEA:40795]
  1-(1Z-octadecenyl)-2-(4Z,7Z,10Z,13Z,16Z,19Z-docosahexaenoyl)-sn-glycero-3-phosphoethanolamine + L-serine = 1-(1Z-octadecenyl)-2-(4Z,7Z,10Z,13Z,16Z,19Z-docosahexaenoyl)-sn-glycero-3-phospho-L-serine + ethanolamine [RHEA:41496]
  1-octadecanoyl-2-(5Z,8Z,11Z,14Z)-eicosatetraenoyl-sn-glycero-3-phosphoethanolamine + L-serine = 1-octadecanoyl-2-(5Z,8Z,11Z,14Z)-eicosatetraenoyl-sn-glycero-3-phosphoserine + ethanolamine [RHEA:41500]
  1-hexadecanoyl-2-(9Z-octadecenoyl)-sn-glycero-3-phosphoethanolamine + L-serine = 1-hexadecanoyl-2-(9Z-octadecenoyl)-sn-glycero-3-phospho-L-serine + ethanolamine [RHEA:41484]
  1-octadecanoyl-2-(4Z,7Z,10Z,13Z,16Z,19Z-docosahexaenoyl)-sn-glycero-3-phosphoethanolamine + L-serine = 1-octadecanoyl-2-(4Z,7Z,10Z,13Z,16Z,19Z-docosahexaenoyl)-sn-glycero-3-phosphoserine + ethanolamine [RHEA:41492]
  1-hexadecanoyl-2-(4Z,7Z,10Z,13Z,16Z,19Z-docosahexaenoyl)-sn-glycero-3-phosphoethanolamine + L-serine = 1-hexadecanoyl-2-(4Z,7Z,10Z,13Z,16Z,19Z-docosahexaenoyl)-sn-glycero-3-phosphoserine + ethanolamine [RHEA:41488]
  1-(1Z-octadecenyl)-2-(9Z-octadecenoyl)-sn-glycero-3-phosphoethanolamine + L-serine = 1-(1Z-octadecenyl)-2-(9Z-octadecenoyl)-sn-glycero-3-phospho-L-serine + ethanolamine [RHEA:41600]
  1-(1Z-octadecenyl)-2-(5Z,8Z,11Z,14Z- eicosatetraenoyl)-sn-glycero-3-phosphoethanolamine + L-serine = 1-(1Z-octadecenyl)-2-(5Z,8Z,11Z,14Z-eicosatetraenoyl)-sn-glycero-3-phospho-L-serine + ethanolamine [RHEA:41604]
Member: L-serine-phosphatidylethanolamine phosphatidyltransferase (EC 2.7.8.29). Genes: Ptdss1 (A0A250Y1E7)
  a 1,2-diacyl-sn-glycero-3-phosphoethanolamine + L-serine = a 1,2-diacyl-sn-glycero-3-phospho-L-serine + ethanolamine [RHEA:27606]
  a 1,2-diacyl-sn-glycero-3-phosphocholine + L-serine = a 1,2-diacyl-sn-glycero-3-phospho-L-serine + choline [RHEA:45088]
